Tricarboxylic acid cycle in Akanthomyces lecanii

Class: Carbohydrate metabolism. Proteins placed by automatic annotation (unreviewed entries).

Sub-pathway: succinate from succinyl-CoA (ligase route)
Step 1 of 1: succinate--CoA ligase (ADP-forming) (EC 6.2.1.5). Genes: LLEC1_05025 (A0A179I7L9), LLEC1_02920 (A0A179IHY0)
  succinate + ATP + CoA = succinyl-CoA + ADP + phosphate [RHEA:17661]

Sub-pathway: fumarate from succinate (eukaryal route)
Step 1 of 1: succinate dehydrogenase (EC 1.3.5.1). Genes: LLEC1_06160 (A0A179IJW2), LLEC1_06674 (A0A179IJZ2)
  a quinone + succinate = fumarate + a quinol [RHEA:40523]

Not placed at a step:
Other members. Genes: LLEC1_05505 (A0A179IIL6)
